Organism: Kockovaella imperatae. Proteins placed by automatic annotation (unreviewed entries).

Sub-pathway: D-glucuronate from myo-inositol
Step 1 of 1: inositol oxygenase (EC 1.13.99.1). Genes: BD324DRAFT_587761 (A0A1Y1UN94)
  myo-inositol + O2 = D-glucuronate + H2O + H(+) [RHEA:23696]

Pathway: myo-inositol degradation into D-glucuronate (polyol metabolism) in Kockovaella imperatae.
